Organism: Mycolicibacterium rhodesiae. Proteins placed by automatic annotation (unreviewed entries).

Sub-pathway: L-glutamate from L-proline
Step 1 of 2: proline dehydrogenase (EC 1.5.5.2). Genes: BST42_20945 (A0A1X0IPF4)
  L-proline + a quinone = (S)-1-pyrroline-5-carboxylate + a quinol + H(+) [RHEA:23784]
Step 2 of 2: L-glutamate gamma-semialdehyde dehydrogenase (EC 1.2.1.88). Genes: BST42_20940 (A0A1X0IP77)
  L-glutamate 5-semialdehyde + NAD(+) + H2O = L-glutamate + NADH + 2 H(+) [RHEA:30235]

Pathway: L-proline degradation into L-glutamate (amino-acid degradation) in Mycolicibacterium rhodesiae.
